Pinene, camphor and geraniol degradation - Streptomyces koyangensis
KEGG pathway sky00907
Organism: Streptomyces koyangensis (Prokaryotes > Bacteria > Actinomycetota > Streptomyces)
The steps and any description are KEGG's general ones. This genome's genes are matched to them by orthology.
Class: Metabolism > Metabolism of terpenoids and polyketides

Reactions
* 3-Hydroxy-3-(4-methylpent-3-en-1-yl)glutaryl-CoA => 7-Methyl-3-oxo-6-octenoyl-CoA. 3-Hydroxy-3-(4-methylpent-3-en-1-yl)glutaryl-CoA <=> 7-Methyl-3-oxo-6-octenoyl-CoA + Acetate (R08090, EC 4.1.3.4). Catalysed by hydroxymethylglutaryl-CoA lyase: D0C37_22670.
* 7-Methyl-3-oxo-6-octenoyl-CoA => 5-Methylhex-4-enoyl-CoA. 7-Methyl-3-oxo-6-octenoyl-CoA + CoA <=> 5-Methylhex-4-enoyl-CoA + Acetyl-CoA (R08091, EC 2.3.1.16). Catalysed by acetyl-CoA acyltransferase: D0C37_05190.
* (2E)-5-Methylhexa-2,4-dienoyl-CoA => 3-Hydroxy-5-methylhex-4-enoyl-CoA. (2E)-5-Methylhexa-2,4-dienoyl-CoA + H2O <=> 3-Hydroxy-5-methylhex-4-enoyl-CoA (R08093, EC 4.2.1.17). Catalysed by enoyl-CoA hydratase: D0C37_08455; 3-hydroxyacyl-CoA dehydrogenase / enoyl-CoA hydratase / 3-hydroxybutyryl-CoA epimerase: D0C37_03040.
* 3-Hydroxy-5-methylhex-4-enoyl-CoA => 5-Methyl-3-oxo-4-hexenoyl-CoA. 3-Hydroxy-5-methylhex-4-enoyl-CoA + NAD+ <=> 5-Methyl-3-oxo-4-hexenoyl-CoA + NADH + H+ (R08094, EC 1.1.1.35). Catalysed by 3-hydroxyacyl-CoA dehydrogenase / enoyl-CoA hydratase / 3-hydroxybutyryl-CoA epimerase: D0C37_03040.
* 5-Methyl-3-oxo-4-hexenoyl-CoA => 3-Methylcrotonyl-CoA. 5-Methyl-3-oxo-4-hexenoyl-CoA + CoA <=> 3-Methylcrotonyl-CoA + Acetyl-CoA (R08095, EC 2.3.1.16). Catalysed by acetyl-CoA acyltransferase: D0C37_05190.
* cis-2-Methyl-5-isopropylhexa-2,5-dienoyl-CoA => 3-Hydroxy-2,6-dimethyl-5-methylene-heptanoyl-CoA. cis-2-Methyl-5-isopropylhexa-2,5-dienoyl-CoA + H2O <=> 3-Hydroxy-2,6-dimethyl-5-methylene-heptanoyl-CoA (R06411, EC 4.2.1.17). Catalysed by enoyl-CoA hydratase: D0C37_08455; 3-hydroxyacyl-CoA dehydrogenase / enoyl-CoA hydratase / 3-hydroxybutyryl-CoA epimerase: D0C37_03040.
* trans-2-Methyl-5-isopropylhexa-2,5-dienoyl-CoA => 3-Hydroxy-2,6-dimethyl-5-methylene-heptanoyl-CoA. trans-2-Methyl-5-isopropylhexa-2,5-dienoyl-CoA + H2O <=> 3-Hydroxy-2,6-dimethyl-5-methylene-heptanoyl-CoA (R06412, EC 4.2.1.17). Catalysed by enoyl-CoA hydratase: D0C37_08455; 3-hydroxyacyl-CoA dehydrogenase / enoyl-CoA hydratase / 3-hydroxybutyryl-CoA epimerase: D0C37_03040.
